Organism: Homo sapiens
Evidence: text mining, prediction, high-throughput screens or automatic expansion of pathway diagrams; not curated as such by hand

Text-mined or predicted regulation:
- Transcription factors without a cited paper, each regulates transcription of [this gene product]: CEBPA, CTCF, EGR1, ESR1, FOXA1, GATA3, HNF4A, PRDM14, RUNX1, SOX2, STAT1, TFAP2C [PAZAR, DoRothEA confidence D]; ESRRA, ETV1, HHEX [ReMap, DoRothEA confidence D]; PBX3 [ARACNe-GTEx, ReMap, DoRothEA confidence C]

Target: FAM110B
Identifier: Q8TC76
Protein name: Protein FAM110B